A KEGG organism pathway
Organism: Nocardioides euryhalodurans (Prokaryotes > Bacteria > Actinomycetota > Nocardioides)
Derived from the reference map by orthology, which does not show that the pathway is active here.

## Reactions
  3-Hydroxy-3-(4-methylpent-3-en-1-yl)glutaryl-CoA => 7-Methyl-3-oxo-6-octenoyl-CoA. 3-Hydroxy-3-(4-methylpent-3-en-1-yl)glutaryl-CoA <=> 7-Methyl-3-oxo-6-octenoyl-CoA + Acetate (R08090, EC 4.1.3.4). Catalysed by hydroxymethylglutaryl-CoA lyase: EXE57_11295, EXE57_11745.
  (2E)-5-Methylhexa-2,4-dienoyl-CoA => 3-Hydroxy-5-methylhex-4-enoyl-CoA. (2E)-5-Methylhexa-2,4-dienoyl-CoA + H2O <=> 3-Hydroxy-5-methylhex-4-enoyl-CoA (R08093, EC 4.2.1.17). Catalysed by enoyl-CoA hydratase: EXE57_04865, EXE57_06075; 3-hydroxyacyl-CoA dehydrogenase / enoyl-CoA hydratase / 3-hydroxybutyryl-CoA epimerase: EXE57_12725.
  3-Hydroxy-5-methylhex-4-enoyl-CoA => 5-Methyl-3-oxo-4-hexenoyl-CoA. 3-Hydroxy-5-methylhex-4-enoyl-CoA + NAD+ <=> 5-Methyl-3-oxo-4-hexenoyl-CoA + NADH + H+ (R08094, EC 1.1.1.35). Catalysed by 3-hydroxyacyl-CoA dehydrogenase / enoyl-CoA hydratase / 3-hydroxybutyryl-CoA epimerase: EXE57_12725.
  cis-2-Methyl-5-isopropylhexa-2,5-dienoyl-CoA => 3-Hydroxy-2,6-dimethyl-5-methylene-heptanoyl-CoA. cis-2-Methyl-5-isopropylhexa-2,5-dienoyl-CoA + H2O <=> 3-Hydroxy-2,6-dimethyl-5-methylene-heptanoyl-CoA (R06411, EC 4.2.1.17). Catalysed by enoyl-CoA hydratase: EXE57_04865, EXE57_06075; 3-hydroxyacyl-CoA dehydrogenase / enoyl-CoA hydratase / 3-hydroxybutyryl-CoA epimerase: EXE57_12725.
  trans-2-Methyl-5-isopropylhexa-2,5-dienoyl-CoA => 3-Hydroxy-2,6-dimethyl-5-methylene-heptanoyl-CoA. trans-2-Methyl-5-isopropylhexa-2,5-dienoyl-CoA + H2O <=> 3-Hydroxy-2,6-dimethyl-5-methylene-heptanoyl-CoA (R06412, EC 4.2.1.17). Catalysed by enoyl-CoA hydratase: EXE57_04865, EXE57_06075; 3-hydroxyacyl-CoA dehydrogenase / enoyl-CoA hydratase / 3-hydroxybutyryl-CoA epimerase: EXE57_12725.

The pathway described above: Pinene, camphor and geraniol degradation - Nocardioides euryhalodurans
KEGG pathway noy00907
Class: Metabolism > Metabolism of terpenoids and polyketides
